Citrate cycle (TCA cycle) - Brachybacterium huguangmaarense
KEGG pathway bhq00020
Organism: Brachybacterium huguangmaarense (Prokaryotes > Bacteria > Actinomycetota > Brachybacterium)
Projected from a reference pathway through KEGG orthologs, so not all of it need apply to this organism.
Class: Metabolism > Carbohydrate metabolism

The citrate cycle (TCA cycle, Krebs cycle) is an important aerobic pathway for the final steps of the oxidation of carbohydrates and fatty acids. The cycle starts with acetyl-CoA, the activated form of acetate, derived from glycolysis and pyruvate oxidation for carbohydrates and from beta oxidation of fatty acids. The two-carbon acetyl group in acetyl-CoA is transferred to the four-carbon compound of oxaloacetate to form the six-carbon compound of citrate. In a series of reactions two carbons in citrate are oxidized to CO2 and the reaction pathway supplies NADH for use in the oxidative phosphorylation and other metabolic processes. The pathway also supplies important precursor metabolites including 2-oxoglutarate. At the end of the cycle the remaining four-carbon part is transformed back to oxaloacetate. According to the genome sequence data, many organisms seem to lack genes for the full cycle, but contain genes for specific segments.

## Citrate cycle (TCA cycle, Krebs cycle) (module M00009, complete in this genome)
1) Acetyl-CoA + Oxaloacetate <=> Citrate. Citrate + CoA <=> Acetyl-CoA + H2O + Oxaloacetate (R00351, EC 2.3.3.1). Catalysed by citrate synthase: BRM3_04700, BRM3_14690.
2) Citrate <=> Isocitrate. Citrate <=> cis-Aconitate + H2O (R01325, EC 4.2.1.3). Catalysed by aconitate hydratase: BRM3_12785. Then: Isocitrate <=> cis-Aconitate + H2O (R01900, EC 4.2.1.3). Catalysed by aconitate hydratase: BRM3_12785. Alternatively: Citrate <=> Isocitrate (R01324, EC 4.2.1.3). Catalysed by aconitate hydratase: BRM3_12785.
3) Isocitrate => 2-Oxoglutarate. Isocitrate + NADP+ <=> Oxalosuccinate + NADPH + H+ (R01899, EC 1.1.1.42). Catalysed by isocitrate dehydrogenase: BRM3_14785. Then: Oxalosuccinate <=> 2-Oxoglutarate + CO2 (R00268, EC 1.1.1.42). Catalysed by isocitrate dehydrogenase: BRM3_14785. Alternatively: Isocitrate + NADP+ <=> 2-Oxoglutarate + CO2 + NADPH + H+ (R00267, EC 1.1.1.42). Catalysed by isocitrate dehydrogenase: BRM3_14785.
4) 2-Oxoglutarate + Enzyme N6-(lipoyl)lysine => [Dihydrolipoyllysine-residue succinyltransferase] S-succinyldihydrolipoyllysine. 2-Oxoglutarate + Thiamin diphosphate <=> 3-Carboxy-1-hydroxypropyl-ThPP + CO2 (R00621, EC 1.2.4.2). Catalysed by multifunctional 2-oxoglutarate metabolism enzyme: BRM3_09905. Then: 3-Carboxy-1-hydroxypropyl-ThPP + Enzyme N6-(lipoyl)lysine <=> [Dihydrolipoyllysine-residue succinyltransferase] S-succinyldihydrolipoyllysine + Thiamin diphosphate (R03316, EC 1.2.4.2). Catalysed by multifunctional 2-oxoglutarate metabolism enzyme: BRM3_09905. Alternatively: 2-Oxoglutarate + Enzyme N6-(lipoyl)lysine <=> [Dihydrolipoyllysine-residue succinyltransferase] S-succinyldihydrolipoyllysine + CO2 (R01700, EC 1.2.4.2). Catalysed by multifunctional 2-oxoglutarate metabolism enzyme: BRM3_09905.
5) [Dihydrolipoyllysine-residue succinyltransferase] S-succinyldihydrolipoyllysine <=> Succinyl-CoA + Enzyme N6-(dihydrolipoyl)lysine. Succinyl-CoA + Enzyme N6-(dihydrolipoyl)lysine <=> CoA + [Dihydrolipoyllysine-residue succinyltransferase] S-succinyldihydrolipoyllysine (R02570, EC 2.3.1.61). Catalysed by multifunctional 2-oxoglutarate metabolism enzyme: BRM3_09905.
6) Enzyme N6-(dihydrolipoyl)lysine <=> Enzyme N6-(lipoyl)lysine. Enzyme N6-(dihydrolipoyl)lysine + NAD+ <=> Enzyme N6-(lipoyl)lysine + NADH + H+ (R07618, EC 1.8.1.4). Catalysed by dihydrolipoyl dehydrogenase: lpdA (BRM3_11745).
7) Succinyl-CoA <=> Succinate. ATP + Succinate + CoA <=> ADP + Orthophosphate + Succinyl-CoA (R00405, EC 6.2.1.5). Catalysed by succinyl-CoA synthetase alpha subunit: sucD (BRM3_01115); succinyl-CoA synthetase beta subunit: sucC (BRM3_01120).
8) Succinate <=> Fumarate. Quinone + Succinate <=> Hydroquinone + Fumarate (R02164, EC 1.3.5.1). Catalysed by succinate dehydrogenase flavoprotein subunit: sdhA (BRM3_08320); succinate dehydrogenase iron-sulfur subunit: BRM3_08315; succinate dehydrogenase cytochrome b subunit: sdhC (BRM3_08330); succinate dehydrogenase membrane anchor subunit: BRM3_08325.
9) Fumarate <=> (S)-Malate. (S)-Malate <=> Fumarate + H2O (R01082, EC 4.2.1.2). Catalysed by fumarate hydratase, class II: BRM3_00330.
10) (S)-Malate => Oxaloacetate. (S)-Malate + Quinone <=> Oxaloacetate + Hydroquinone (R00361, EC 1.1.5.4). Catalysed by malate dehydrogenase (quinone): BRM3_13805.

## Pyruvate oxidation, pyruvate => acetyl-CoA (module M00307, complete in this genome)
1) Pyruvate + Thiamin diphosphate => 2-(alpha-Hydroxyethyl)thiamine diphosphate. Pyruvate + Thiamin diphosphate <=> 2-(alpha-Hydroxyethyl)thiamine diphosphate + CO2 (R00014, EC 1.2.4.1). Catalysed by pyruvate dehydrogenase E1 component: aceE (BRM3_11370).
2) 2-(alpha-Hydroxyethyl)thiamine diphosphate + Enzyme N6-(lipoyl)lysine <=> [Dihydrolipoyllysine-residue acetyltransferase] S-acetyldihydrolipoyllysine + Thiamin diphosphate (R03270, EC 1.2.4.1). Catalysed by pyruvate dehydrogenase E1 component: aceE.
3) [Dihydrolipoyllysine-residue acetyltransferase] S-acetyldihydrolipoyllysine <=> Acetyl-CoA + Enzyme N6-(dihydrolipoyl)lysine. Acetyl-CoA + Enzyme N6-(dihydrolipoyl)lysine <=> CoA + [Dihydrolipoyllysine-residue acetyltransferase] S-acetyldihydrolipoyllysine (R02569, EC 2.3.1.12). Catalysed by pyruvate dehydrogenase E2 component (dihydrolipoyllysine-residue acetyltransferase): sucB (BRM3_11740).
* Alternative to steps 1-3: Pyruvate => Acetyl-CoA. Pyruvate + CoA + NAD+ <=> Acetyl-CoA + CO2 + NADH + H+ (R00209, EC 1.2.1.104). Catalysed by pyruvate dehydrogenase E1 component: aceE; dihydrolipoyl dehydrogenase: lpdA; pyruvate dehydrogenase E2 component (dihydrolipoyllysine-residue acetyltransferase): sucB.
4) Enzyme N6-(dihydrolipoyl)lysine <=> Enzyme N6-(lipoyl)lysine. Reaction R07618 (lpdA), as in step 6 of module M00009.

## Modules complete in this genome
* Citrate cycle, first carbon oxidation, oxaloacetate => 2-oxoglutarate (M00010)
* Citrate cycle, second carbon oxidation, 2-oxoglutarate => oxaloacetate (M00011)
* Citrate cycle (TCA cycle, Krebs cycle) (M00009)
* Pyruvate oxidation, pyruvate => acetyl-CoA (M00307)
* Methylcitrate cycle (M00982)
